L-ascorbate biosynthesis in Jatropha curcas

Class: Cofactor biosynthesis. Proteins placed by automatic annotation (unreviewed entries).

Member: L-gulonolactone oxidase (EC 1.1.3.8). Genes: JCGZ_14196 (A0A067K818), JCGZ_07767 (A0A067KDA1)
  L-gulono-1,4-lactone + O2 = L-ascorbate + H2O2 + H(+) [RHEA:32363]
Other members. Genes: JCGZ_22469 (A0A067JTX9)
